Organism: Oryza sativa Kitaake
Source: MapMan bin assignment (PLAZA 5.0)

Polypeptide (3):
OsKitaake02g199100, OsKitaake04g124100, OsKitaake04g317000

Receptor (3):
OsKitaake01g098500, OsKitaake08g136000, OsKitaake09g055300

MapMan bin: Phytohormone action > signalling peptides > NCRP (non-cysteine-rich-peptide) category > IDL-peptide activity
Identifier: 11.10.1.5
Parent bin: Phytohormone action > signalling peptides > NCRP (non-cysteine-rich-peptide) category
Child terms with annotated genes: Phytohormone action > signalling peptides > NCRP (non-cysteine-rich-peptide) category > IDL-peptide activity > IDA/IDL-precursor polypeptide (3); Phytohormone action > signalling peptides > NCRP (non-cysteine-rich-peptide) category > IDL-peptide activity > IDA/IDL-peptide receptor (HAESA) (3)
